Pathway: Nucleotide excision repair - Polaromonas sp. JS666
KEGG pathway pol03420
Organism: Polaromonas sp. JS666 (Prokaryotes > Bacteria > Betaproteobacteria > Polaromonas)
The steps and any description are KEGG's general ones. This genome's genes are matched to them by orthology.
Class: Genetic Information Processing > Replication and repair

Nucleotide excision repair (NER) is a mechanism to recognize and repair bulky DNA damage caused by compounds, environmental carcinogens, and exposure to UV-light. In humans hereditary defects in the NER pathway are linked to at least three diseases: xeroderma pigmentosum (XP), Cockayne syndrome (CS), and trichothiodystrophy (TTD). The repair of damaged DNA involves at least 30 polypeptides within two different sub-pathways of NER known as transcription-coupled repair (TCR-NER) and global genome repair (GGR-NER). TCR refers to the expedited repair of lesions located in the actively transcribed strand of genes by RNA polymerase II (RNAP II). In GGR-NER the first step of damage recognition involves XPC-hHR23B complex together with XPE complex (in prokaryotes, uvrAB complex). The following steps of GGR-NER and TCR-NER are similar.

Genes
Bpro_2717: transcription-repair coupling factor [K03723; EC 5.6.2.4]
Bpro_4139: UvrA family protein [K03701]
Bpro_4568: Excinuclease ABC subunit A [K03701]
Bpro_2176: Excinuclease ABC subunit B [K03702]
Bpro_3071: Excinuclease ABC subunit C [K03703]
Bpro_1723: ATP-dependent DNA helicase UvrD [K03657; EC 5.6.2.4]
Bpro_5077: UvrD/REP helicase [K03657; EC 5.6.2.4]
Bpro_1729: DNA polymerase I [K02335; EC 2.7.7.7]
Bpro_2592: DNA ligase, NAD-dependent [K01972; EC 6.5.1.2]
Bpro_1361: Helicase c2 [K10844; EC 5.6.2.3]
